Organism: Amborella trichopoda
Source: MapMan bin assignment (PLAZA 5.0)

Subgroup 1 (2):
ATR0730G064, ATR0739G001

Regulatory hypusination (2):
ATR0789G091, ATR0794G102

MapMan bin: Protein biosynthesis > translation elongation > eEF5 poly-P/G elongation factor activity
Identifier: 17.5.3
Parent bin: Protein biosynthesis > translation elongation
Child terms with annotated genes: Protein biosynthesis > translation elongation > eEF5 poly-P/G elongation factor activity > poly-P/G elongation factor (eEF5/eIF5A) (2); Protein biosynthesis > translation elongation > eEF5 poly-P/G elongation factor activity > regulatory eEF5 hypusination (2)
